Organism: Brassica rapa
Source: MapMan bin assignment (PLAZA 5.0)

Genes assigned to this bin (9):
BraA09t40841Z, BraA06t23677Z, BraA04t15785Z, BraA05t20136Z, BraA09t40954Z, BraA01t02250Z, BraA09t39923Z, BraA05t22075Z, BraA04t18095Z

MapMan bin: RNA biosynthesis > transcriptional regulation > phosphatase-type transcription factor (DBP)
Identifier: 15.5.36
Parent bin: RNA biosynthesis > transcriptional regulation
